Thiamine diphosphate biosynthesis in Pseudomonas sihuiensis

Class: Cofactor biosynthesis. Proteins placed by automatic annotation (unreviewed entries).

Sub-pathway: thiamine phosphate from 4-amino-2-methyl-5-diphosphomethylpyrimidine and 4-methyl-5-(2-phosphoethyl)-thiazole
Step 1 of 1: thiamine phosphate synthase (EC 2.5.1.3). Genes: thiE (SAMN05216363_3008, A0A1H2MBF1)
  2-(2-carboxy-4-methylthiazol-5-yl)ethyl phosphate + 4-amino-2-methyl-5-(diphosphooxymethyl)pyrimidine + 2 H(+) = thiamine phosphate + CO2 + diphosphate [RHEA:47848]
  2-[(2R,5Z)-2-carboxy-4-methylthiazol-5(2H)-ylidene]ethyl phosphate + 4-amino-2-methyl-5-(diphosphooxymethyl)pyrimidine + 2 H(+) = thiamine phosphate + CO2 + diphosphate [RHEA:47844]
  4-methyl-5-(2-phosphooxyethyl)-thiazole + 4-amino-2-methyl-5-(diphosphooxymethyl)pyrimidine + H(+) = thiamine phosphate + diphosphate [RHEA:22328]

Sub-pathway: thiamine diphosphate from thiamine phosphate
Step 1 of 1: thiamine-phosphate kinase (EC 2.7.4.16). Genes: thiL (SAMN05216363_3135, A0A1H2MC43)
  thiamine phosphate + ATP = thiamine diphosphate + ADP [RHEA:15913]

Not placed at a step:
Member: tRNA uracil 4-sulfurtransferase (EC 2.8.1.4). Genes: thiI (SAMN05216363_3375, A0A1H2MGJ3)
  [ThiI sulfur-carrier protein]-S-sulfanyl-L-cysteine + a uridine in tRNA + 2 reduced [2Fe-2S]-[ferredoxin] + ATP + H(+) = [ThiI sulfur-carrier protein]-L-cysteine + a 4-thiouridine in tRNA + 2 oxidized [2Fe-2S]-[ferredoxin] + AMP + diphosphate [RHEA:24176]
  [ThiS sulfur-carrier protein]-C-terminal Gly-Gly-AMP + S-sulfanyl-L-cysteinyl-[cysteine desulfurase] + AH2 = [ThiS sulfur-carrier protein]-C-terminal-Gly-aminoethanethioate + L-cysteinyl-[cysteine desulfurase] + A + AMP + 2 H(+) [RHEA:43340]
Member: phosphomethylpyrimidine synthase (EC 4.1.99.17). Genes: thiC (SAMN05216363_4574, A0A1H2N3E6)
  5-amino-1-(5-phospho-beta-D-ribosyl)imidazole + S-adenosyl-L-methionine = 4-amino-2-methyl-5-(phosphooxymethyl)pyrimidine + CO + 5'-deoxyadenosine + formate + L-methionine + 3 H(+) [RHEA:24840]
Member: thiazole synthase (EC 2.8.1.10). Genes: thiG (SAMN05216363_3402, A0A1H2MGW7)
  [ThiS sulfur-carrier protein]-C-terminal-Gly-aminoethanethioate + 2-iminoacetate + 1-deoxy-D-xylulose 5-phosphate = [ThiS sulfur-carrier protein]-C-terminal Gly-Gly + 2-[(2R,5Z)-2-carboxy-4-methylthiazol-5(2H)-ylidene]ethyl phosphate + 2 H2O + H(+) [RHEA:26297]
Other members. Genes: SAMN05216363_3007 (A0A1H2MA22), SAMN05216363_4978 (A0A1H2NA93)
